# Integrated stress response (ISR) signaling pathway - Nannospalax galili (Upper Galilee mountains blind mole rat)
KEGG pathway ngi04156
Organism: Nannospalax galili (Upper Galilee mountains blind mole rat) (Eukaryotes > Animals > Mammals > Rodents)
Derived from the reference map by orthology, which does not show that the pathway is active here.
Class: Cellular Processes > Cell growth and death

[Genes]
- Eif2s1 (103749287): eukaryotic translation initiation factor 2 subunit alpha [K03237]
- Eif2s2 (103751562): eukaryotic translation initiation factor 2 subunit beta [K03238]
- Eif2b1 (103739023): translation initiation factor eIF-2B subunit alpha [K03239]
- Eif2b5 (103732645): translation initiation factor eIF-2B subunit epsilon [K03240]
- Eif2b3 (103746597): translation initiation factor eIF-2B subunit gamma [K03241]
- Eif2s3 (103725373): translation initiation factor 2 subunit 3 [K03242]
- Eif2b4 (103735691): translation initiation factor eIF-2B subunit delta [K03680]
- Eif2b2 (103747349): translation initiation factor eIF-2B subunit beta [K03754]
- Hspa9 (103735173): heat shock protein family A (Hsp70) member 9 [K04043]
- Hspd1 (103746173): heat shock protein family D (Hsp60) member 1 [K04077; EC 5.6.1.7]
- Hsp90aa1 (103727631): heat shock protein 90 alpha family class A member 1 [K04079]
- Hsp90ab1 (103730766): heat shock protein 90 alpha family class B member 1 [K04079]
- 103740779: heat shock protein HSP 90-beta-like [K04079]
- Atf4 (103748563): activating transcription factor 4 [K04374]
- Ddit3 (103742913): DNA damage inducible transcript 3 [K04452]
- 108491686: tumor necrosis factor receptor superfamily member 10A/B [K04722]
- Ppp1ca (103725581): protein phosphatase 1 catalytic subunit alpha [K06269; EC 3.1.3.16]
- Ppp1cb (103730228): protein phosphatase 1 catalytic subunit beta [K06269; EC 3.1.3.16]
- Ppp1cc (103739088): protein phosphatase 1 catalytic subunit gamma [K06269; EC 3.1.3.16]
- Mtor (103732897): mechanistic target of rapamycin [K07203; EC 2.7.11.1]
- Rptor (103730533): regulatory associated protein of MTOR complex 1 [K07204]
- Chac2 (103725720): ChaC cation transport regulator homolog 2 [K07232; EC 4.3.2.7]
- Mlst8 (103743727): MTOR associated protein, LST8 homolog [K08266]
- Ddit4 (103736961): DNA damage inducible transcript 4 [K08270]
- Gabarapl2 (103725661): GABA type A receptor associated protein like 2 [K08341]
- Gabarapl1 (103745480): GABA type A receptor associated protein like 1 [K08341]
- Gabarap (103752156): GABA type A receptor-associated protein [K08341]
- Lonp1 (103737205): lon peptidase 1, mitochondrial [K08675; EC 3.4.21.53]
- Eif2ak3 (103740131): eukaryotic translation initiation factor 2 alpha kinase 3 [K08860; EC 2.7.11.1]
- Atf3 (103727050): activating transcription factor 3 [K09032]
- Atf5 (103743686): activating transcription factor 5 [K09044]
- Hspa5 (103727040): heat shock protein family A (Hsp70) member 5 [K09490; EC 5.6.1.10]
- Pmaip1 (103739615): phorbol-12-myristate-13-acetate-induced protein 1 [K10131]
- Bbc3 (103724866): BCL2 binding component 3 [K10132]
- Telo2 (103752426): telomere maintenance 2 [K11137]
- Ppp1r15a (103743635): protein phosphatase 1 regulatory subunit 15A [K14019]
- Akt1s1 (103743684): AKT1 substrate 1 [K16184]
- Eif2ak1 (103726446): eukaryotic translation initiation factor 2 alpha kinase 1 [K16194; EC 2.7.11.1]
- Eif2ak2 (103725269): eukaryotic translation initiation factor 2 alpha kinase 2 [K16195; EC 2.7.11.1]
- Eif2ak4 (103741495): eukaryotic translation initiation factor 2 alpha kinase 4 [K16196; EC 2.7.11.1]
- Ppp1r15b (103731877): protein phosphatase 1 regulatory subunit 15B [K17558]
- Trib3 (103751633): tribbles homolog 3 [K19518]
- Grb10 (103746990): growth factor receptor bound protein 10 [K20064]
- Deptor (103738147): DEP domain containing MTOR interacting protein [K20402]
- Tti1 (103748283): TELO2 interacting protein 1 [K20403]
- Fgf21 (103743629): fibroblast growth factor 21 [K22429]
- Chchd2 (103738951): coiled-coil-helix-coiled-coil-helix domain containing 2 [K22758]
- Chchd10 (103740072): coiled-coil-helix-coiled-coil-helix domain-containing protein 10 [K22759]
- Oma1 (103732457): OMA1 zinc metallopeptidase [K23010; EC 3.4.24.-]
